Organism: Physcomitrium patens
Source: MapMan bin assignment (MapMan store resource 542)

Genes assigned to this bin (2):
- pp3c16_11320v3.1
- pp3c6_10310v3.1

MapMan bin: Cell wall organisation > pectin > rhamnogalacturonan I > modification and degradation > alpha-L-arabinofuranosidase activities > bifunctional alpha-L-arabinofuranosidase and beta-D-xylosidase (ASD)
Identifier: 21.3.2.2.4.1
Parent bin: Cell wall organisation > pectin > rhamnogalacturonan I > modification and degradation > alpha-L-arabinofuranosidase activities
